L-fucose degradation in Amphibacillus marinus

Class: Carbohydrate degradation. Proteins placed by automatic annotation (unreviewed entries).

Sub-pathway: L-lactaldehyde and glycerone phosphate from L-fucose
Step 1 of 3: L-fucose isomerase (EC 5.3.1.25). Genes: fucI (SAMN04488134_103143, A0A1H8LAL9)
  L-fucose = L-fuculose [RHEA:17233]
